A KEGG organism pathway
Organism: Ktedonobacteria bacterium brp13 (Prokaryotes > Bacteria > Chloroflexota > unclassified Ktedonobacteria)
The steps and any description are KEGG's general ones. This genome's genes are matched to them by orthology.

Reaction sequence 1:
1) L-Serine <=> O-Acetyl-L-serine. L-Serine + Acetyl-CoA <=> O-Acetyl-L-serine + CoA (R00586, EC 2.3.1.30). Catalysed by serine O-acetyltransferase: ccbrp13_65280.
2) O-Acetyl-L-serine + Hydrogen sulfide => L-Cysteine. O-Acetyl-L-serine + Hydrogen sulfide <=> L-Cysteine + Acetate (R00897, EC 2.5.1.47). Catalysed by cysteine synthase: cysK (ccbrp13_49130).

Reaction sequence 2:
1) L-Serine + L-Homocysteine => L-Cystathionine. L-Serine + L-Homocysteine <=> L-Cystathionine + H2O (R01290, EC 4.2.1.22). Catalysed by cystathionine beta-synthase: ccbrp13_69310.
2) L-Cystathionine <=> L-Cysteine. L-Cystathionine + H2O <=> L-Cysteine + Ammonia + 2-Oxobutanoate (R01001, EC 4.4.1.1). Catalysed by cystathionine gamma-lyase: metB (ccbrp13_39060).

Reaction sequence 3 (genes listed for only part of it):
1) L-Aspartate => 4-Phospho-L-aspartate. ATP + L-Aspartate <=> ADP + 4-Phospho-L-aspartate (R00480, EC 2.7.2.4). Catalysed by aspartate kinase: ccbrp13_54000.
2) 4-Phospho-L-aspartate => L-Aspartate 4-semialdehyde. L-Aspartate 4-semialdehyde + Orthophosphate + NADP+ <=> 4-Phospho-L-aspartate + NADPH + H+ (R02291, EC 1.2.1.11). Catalysed by aspartate-semialdehyde dehydrogenase: ccbrp13_54010.
3) L-Aspartate 4-semialdehyde <=> L-Homoserine. L-Homoserine + NAD+ <=> L-Aspartate 4-semialdehyde + NADH + H+ (R01773, EC 1.1.1.3). Catalysed by homoserine dehydrogenase: ccbrp13_63530, ccbrp13_66530. Alternatively: L-Homoserine + NADP+ <=> L-Aspartate 4-semialdehyde + NADPH + H+ (R01775, EC 1.1.1.3). Catalysed by homoserine dehydrogenase: ccbrp13_63530, ccbrp13_66530.
4) L-Homoserine <=> O-Succinyl-L-homoserine. Succinyl-CoA + L-Homoserine <=> CoA + O-Succinyl-L-homoserine (R01777, EC 2.3.1.46). Catalysed by homoserine O-acetyltransferase/O-succinyltransferase: ccbrp13_17360, metX (ccbrp13_53980).
5) O-Succinyl-L-homoserine => L-Cystathionine. Reaction R03260. No gene is listed for this step.
6) From the product of step 3: L-Homoserine => O-Phospho-L-homoserine. ATP + L-Homoserine <=> ADP + O-Phospho-L-homoserine (R01771, EC 2.7.1.39). Catalysed by homoserine kinase: ccbrp13_26720.
7) O-Phospho-L-homoserine => L-Cystathionine. Reaction R13363. No gene is listed for this step.
8) L-Cystathionine => L-Homocysteine. Reaction R01286. No gene is listed for this step.
9) L-Homocysteine => L-Methionine. 5-Methyltetrahydrofolate + L-Homocysteine <=> Tetrahydrofolate + L-Methionine (R00946, EC 2.1.1.13). Catalysed by 5-methyltetrahydrofolate--homocysteine methyltransferase: ccbrp13_28110; methionine synthase / methylenetetrahydrofolate reductase (NADH): metF-2 (ccbrp13_09160). Alternatively: 5-Methyltetrahydropteroyltri-L-glutamate + L-Homocysteine <=> Tetrahydropteroyltri-L-glutamate + L-Methionine (R04405, EC 2.1.1.14). Catalysed by 5-methyltetrahydropteroyltriglutamate--homocysteine methyltransferase: metE (ccbrp13_46850).

Reaction sequence 4 (genes listed for only part of it):
1) L-Methionine => S-Adenosyl-L-methionine. Orthophosphate + Diphosphate + S-Adenosyl-L-methionine <=> ATP + L-Methionine + H2O (R00177, EC 2.5.1.6). Catalysed by S-adenosylmethionine synthetase: metK (ccbrp13_27280).
2) S-Adenosyl-L-methionine => S-Adenosyl-L-homocysteine. Reaction R04858. No gene is listed for this step.
3) S-Adenosyl-L-homocysteine => L-Homocysteine. S-Adenosyl-L-homocysteine + H2O <=> Adenosine + L-Homocysteine (R00192, EC 3.13.2.1). Catalysed by adenosylhomocysteinase: ahcY (ccbrp13_27300).
4) L-Serine + L-Homocysteine => L-Cystathionine. Reaction R01290 (ccbrp13_69310), as in step 1 of reaction sequence 2.

Further reactions:
  S-Adenosyl-L-methionine => S-Adenosylmethioninamine. S-Adenosyl-L-methionine + H+ <=> S-Adenosylmethioninamine + CO2 (R00178, EC 4.1.1.50). Catalysed by S-adenosylmethionine decarboxylase: ccbrp13_59530.
  5'-Methylthioadenosine => S-Methyl-5-thio-D-ribose 1-phosphate. 5'-Methylthioadenosine + Orthophosphate <=> Adenine + S-Methyl-5-thio-D-ribose 1-phosphate (R01402, EC 2.4.2.28). Catalysed by 5'-methylthioadenosine phosphorylase: mtnP (ccbrp13_64450); purine-nucleoside/S-methyl-5'-thioadenosine phosphorylase / adenosine deaminase: ccbrp13_39860.
  L-Methionine => Methanethiol. L-Methionine + H2O <=> Methanethiol + Ammonia + 2-Oxobutanoate (R00654, EC 4.4.1.11). Catalysed by methionine-gamma-lyase: mdeA (ccbrp13_59430).
  Methanethiol => L-Methionine. O-Acetyl-L-homoserine + Methanethiol <=> L-Methionine + Acetate (R00651, EC 2.5.1.49). Catalysed by O-acetylhomoserine (thiol)-lyase: ccbrp13_53990.
  L-Homoserine => O-Acetyl-L-homoserine. Acetyl-CoA + L-Homoserine <=> CoA + O-Acetyl-L-homoserine (R01776, EC 2.3.1.31). Catalysed by homoserine O-acetyltransferase/O-succinyltransferase: ccbrp13_17360, metX.
  O-Acetyl-L-homoserine => L-Homocysteine. O-Acetyl-L-homoserine + Hydrogen sulfide <=> L-Homocysteine + Acetate (R01287, EC 2.5.1.49). Catalysed by O-acetylhomoserine (thiol)-lyase: ccbrp13_53990.
  O-Acetyl-L-homoserine => L-Homocysteine. O-Acetyl-L-homoserine + Thiosulfate + Thioredoxin + H+ <=> L-Homocysteine + Sulfite + Thioredoxin disulfide + Acetate (R02026). Catalysed by O-acetylhomoserine (thiol)-lyase: ccbrp13_53990.
  2-Oxobutanoate <=> (S)-2-Aminobutanoate. (S)-2-Aminobutanoate + 2-Oxoglutarate <=> 2-Oxobutanoate + L-Glutamate (R10991, EC 2.6.1.42). Catalysed by branched-chain amino acid aminotransferase: ccbrp13_22370, ccbrp13_49530.
  L-Cysteine <=> Pyruvate. L-Cysteine + H2O <=> Hydrogen sulfide + Pyruvate + Ammonia (R00782, EC 4.4.1.1, 4.4.1.28). Catalysed by cystathionine gamma-lyase: metB; L-cysteine desulfidase: ccbrp13_24710.
  3-Sulfino-L-alanine => 3-Sulfinylpyruvate. 3-Sulfino-L-alanine + 2-Oxoglutarate <=> 3-Sulfinylpyruvate + L-Glutamate (R02619, EC 2.6.1.1). Catalysed by aspartate aminotransferase: ccbrp13_45640, aspC_2 (ccbrp13_45880).
  Mercaptopyruvate => Pyruvate. Mercaptopyruvate + Thioredoxin <=> Hydrogen sulfide + Pyruvate + Thioredoxin disulfide (R03105, EC 2.8.1.2). Catalysed by thiosulfate/3-mercaptopyruvate sulfurtransferase: ccbrp13_40410.
  L-Cysteine <=> Mercaptopyruvate. L-Cysteine + 2-Oxoglutarate <=> Mercaptopyruvate + Glutamate (R00896, EC 2.6.1.1). Catalysed by aspartate aminotransferase: ccbrp13_45640, aspC_2.
  L-Cysteate <=> 3-Sulfopyruvate. L-Cysteate + 2-Oxoglutarate <=> 3-Sulfopyruvate + L-Glutamate (R02433, EC 2.6.1.1). Catalysed by aspartate aminotransferase: ccbrp13_45640, aspC_2.
  L-Cystine => Thiocysteine. L-Cystine + H2O <=> Pyruvate + Ammonia + Thiocysteine (R02408, EC 4.4.1.1). Catalysed by cystathionine gamma-lyase: metB.
  3-Phosphonooxypyruvate <=> 3-Phospho-D-glycerate. 3-Phospho-D-glycerate + NAD+ <=> 3-Phosphonooxypyruvate + NADH + H+ (R01513, EC 1.1.1.95). Catalysed by D-3-phosphoglycerate dehydrogenase / 2-oxoglutarate reductase: ccbrp13_02610, ccbrp13_14980, ccbrp13_23890.
  O-Phospho-L-serine => L-Cysteine. O-Phospho-L-serine + Hydrogen sulfide <=> L-Cysteine + Orthophosphate (R07274, EC 2.5.1.47). Catalysed by cysteine synthase: cysK.
  O-Acetyl-L-serine => S-Sulfo-L-cysteine. O-Acetyl-L-serine + Thiosulfate <=> S-Sulfo-L-cysteine + Acetate (R03132, EC 2.5.1.144). Catalysed by S-sulfo-L-cysteine synthase (O-acetyl-L-serine-dependent): ccbrp13_62930.
  (2R)-3-Sulfolactate <=> 3-Sulfopyruvate. (2R)-3-Sulfolactate + NAD+ <=> 3-Sulfopyruvate + NADH + H+ (R07136, EC 1.1.1.37). Catalysed by malate dehydrogenase: mdh (ccbrp13_40710).

Name of this pathway: Cysteine and methionine metabolism - Ktedonobacteria bacterium brp13
KEGG pathway kbb00270
Class: Metabolism > Amino acid metabolism

Modules complete in this genome:
  Cysteine biosynthesis, serine => cysteine (M00021)
  Cysteine biosynthesis, homocysteine + serine => cysteine (M00338)
